A KEGG organism pathway
Organism: Sphingopyxis terrae subsp. terrae (Prokaryotes > Bacteria > Alphaproteobacteria > Sphingopyxis)
Projected from a reference pathway through KEGG orthologs, so not all of it need apply to this organism.

## Reaction sequence 1 (genes listed for only part of it)
Step 1: Chorismate <=> 4-Hydroxybenzoate. Reaction R01302. No gene is listed for this step.
Step 2: 4-Hydroxybenzoate + all-trans-Polyprenyl diphosphate => 4-Hydroxy-3-polyprenylbenzoate. all-trans-Polyprenyl diphosphate + 4-Hydroxybenzoate <=> 4-Hydroxy-3-polyprenylbenzoate + Diphosphate (R05000, EC 2.5.1.39). Catalysed by 4-hydroxybenzoate polyprenyltransferase: AOA14_06845.
Step 3: 4-Hydroxy-3-polyprenylbenzoate => 2-Polyprenylphenol. Reaction R04985. No gene is listed for this step.
Step 4: 2-Polyprenylphenol => 2-Polyprenyl-6-hydroxyphenol. Reaction R08768. No gene is listed for this step.
Step 5: 2-Polyprenyl-6-hydroxyphenol => 2-Polyprenyl-6-methoxyphenol. 2-Polyprenyl-6-hydroxyphenol + S-Adenosyl-L-methionine <=> 2-Polyprenyl-6-methoxyphenol + S-Adenosyl-L-homocysteine (R08769, EC 2.1.1.222). Catalysed by 2-polyprenyl-6-hydroxyphenyl methylase / 3-demethylubiquinone-9 3-methyltransferase: AOA14_04135.
Step 6: 2-Polyprenyl-6-methoxyphenol => 2-Methoxy-6-all-trans-polyprenyl-1,4-benzoquinol. 2-Polyprenyl-6-methoxyphenol + Oxygen <=> 2-Methoxy-6-all-trans-polyprenyl-1,4-benzoquinol + H2O (R12658, EC 1.14.13.-). Catalysed by 2-octaprenyl-6-methoxyphenol hydroxylase: AOA14_06690.
Step 7: 2-Methoxy-6-all-trans-polyprenyl-1,4-benzoquinol => 5-Methoxy-2-methyl-3-(all-trans-polyprenyl)benzene-1,4-diol. S-Adenosyl-L-methionine + 2-Methoxy-6-all-trans-polyprenyl-1,4-benzoquinol <=> S-Adenosyl-L-homocysteine + 5-Methoxy-2-methyl-3-(all-trans-polyprenyl)benzene-1,4-diol (R09737, EC 2.1.1.201). Catalysed by demethylmenaquinone methyltransferase / 2-methoxy-6-polyprenyl-1,4-benzoquinol methylase: ubiE (AOA14_06020).
Step 8: 5-Methoxy-2-methyl-3-(all-trans-polyprenyl)benzene-1,4-diol => 3-Demethylubiquinol. 5-Methoxy-2-methyl-3-(all-trans-polyprenyl)benzene-1,4-diol + Reduced acceptor + Oxygen <=> 3-Demethylubiquinol + Acceptor + H2O (R12067, EC 1.14.99.60). Catalysed by 3-demethoxyubiquinol 3-hydroxylase: AOA14_02525.
Step 9: 3-Demethylubiquinol => Ubiquinol. S-Adenosyl-L-methionine + 3-Demethylubiquinol <=> S-Adenosyl-L-homocysteine + Ubiquinol (R12657, EC 2.1.1.64). Catalysed by 2-polyprenyl-6-hydroxyphenyl methylase / 3-demethylubiquinone-9 3-methyltransferase: AOA14_04135.

## Further reactions
Demethylmenaquinol => Menaquinol. Demethylmenaquinol + S-Adenosyl-L-methionine <=> Menaquinol + S-Adenosyl-L-homocysteine (R09736, EC 2.1.1.163). Catalysed by demethylmenaquinone methyltransferase / 2-methoxy-6-polyprenyl-1,4-benzoquinol methylase: ubiE.
Phylloquinone => Phylloquinol. Phylloquinone + NADH + H+ <=> Phylloquinol + NAD+ (R03816, EC 1.6.5.2). Catalysed by NAD(P)H dehydrogenase (quinone): AOA14_16655; NAD(P)H dehydrogenase (quinone): AOA14_02345.
Links 2-Polyprenyl-3-methyl-6-methoxy-1,4-benzoquinone and 2-Polyprenyl-3-methyl-5-hydroxy-6-methoxy-1,4-benzoquinone. 2-Polyprenyl-3-methyl-6-methoxy-1,4-benzoquinone + Reduced acceptor + Oxygen <=> 2-Polyprenyl-3-methyl-5-hydroxy-6-methoxy-1,4-benzoquinone + Acceptor + H2O (R08775, EC 1.14.13.-). Catalysed by 3-demethoxyubiquinol 3-hydroxylase: AOA14_02525.
Menaquinone => Menaquinol. Menaquinone + H+ + NADH <=> Menaquinol + NAD+ (R02964, EC 1.6.5.2). Catalysed by NAD(P)H dehydrogenase (quinone): AOA14_16655; NAD(P)H dehydrogenase (quinone): AOA14_02345.
3-(4-Hydroxyphenyl)pyruvate => Homogentisate. 3-(4-Hydroxyphenyl)pyruvate + Oxygen <=> Homogentisate + CO2 (R02521, EC 1.13.11.27). Catalysed by 4-hydroxyphenylpyruvate dioxygenase: AOA14_08945.
2-Polyprenyl-6-methoxyphenol + Oxygen <=> 2-Polyprenyl-6-methoxy-1,4-benzoquinone + H2O (R08773, EC 1.14.13.-). Catalysed by 2-octaprenyl-6-methoxyphenol hydroxylase: AOA14_06690.
2-Polyprenyl-6-methoxy-1,4-benzoquinone + S-Adenosyl-L-methionine <=> 2-Polyprenyl-3-methyl-6-methoxy-1,4-benzoquinone + S-Adenosyl-L-homocysteine (R08774). Catalysed by demethylmenaquinone methyltransferase / 2-methoxy-6-polyprenyl-1,4-benzoquinol methylase: ubiE.

The pathway described above: Ubiquinone and other terpenoid-quinone biosynthesis - Sphingopyxis terrae subsp. terrae
KEGG pathway ster00130
Class: Metabolism > Metabolism of cofactors and vitamins
